Organism: Mus musculus
Source: Rat Genome Database disease ontology annotations
Evidence codes: ISO sequence orthology

Genes annotated directly (4):
- C8a (complement component 8, alpha polypeptide): ISO from CTD PMID:9759902
- Cfd (complement factor D): ISO from CTD PMID:11457876
- Cd40 (CD40 antigen): ISO PMID:19202131
- C8b (complement component 8, beta polypeptide): ISO from CTD PMID:8098723

Further genes annotated to more specific terms (19):
C3, Cfh, C9, Il4, Cfb, Mmp13, Cfhr2, Add1, Marco, Mmp9, Cpb2, Nod2, Tlr2, Fcgr3, Ace, Cd46, Slc11a1, Tlr4, Cfp

Disease: Neisseriaceae Infections
Infections with bacteria of the family NEISSERIACEAE.
Identifier: DOID:9008538
Synonyms: Neisseriaceae Infection
Parent terms: is a Gram-Negative Bacterial Infections
Child terms with annotated genes: Meningococcal Infections (20)
